Organism: Bifidobacterium thermophilum RBL67. Proteins placed by automatic annotation (unreviewed entries).

Member: glucosamine-1-phosphate N-acetyltransferase (EC 2.3.1.157); UDP-N-acetylglucosamine diphosphorylase (EC 2.7.7.23). Genes: glmU (D805_1734, M4REN9)
  alpha-D-glucosamine 1-phosphate + acetyl-CoA = N-acetyl-alpha-D-glucosamine 1-phosphate + CoA + H(+) [RHEA:13725]
  N-acetyl-alpha-D-glucosamine 1-phosphate + UTP + H(+) = UDP-N-acetyl-alpha-D-glucosamine + diphosphate [RHEA:13509]

Pathway: LPS lipid A biosynthesis (bacterial outer membrane biogenesis) in Bifidobacterium thermophilum RBL67.
